Valine, leucine and isoleucine degradation - Nymphalis io (European peacock)
KEGG pathway niq00280
Organism: Nymphalis io (European peacock) (Eukaryotes > Animals > Insects > Lepidoptera)
The steps and any description are KEGG's general ones. This genome's genes are matched to them by orthology.
Only part of this genome's gene assignments is listed here.
Class: Metabolism > Amino acid metabolism

Leucine degradation, leucine => acetoacetate + acetyl-CoA (module M00036, complete in this genome):
(1) L-Leucine <=> 4-Methyl-2-oxopentanoate. L-Leucine + 2-Oxoglutarate <=> 4-Methyl-2-oxopentanoate + L-Glutamate (R01090, EC 2.6.1.42). Catalysed by branched-chain amino acid aminotransferase: Bcat (126781625).
(2) 4-Methyl-2-oxopentanoate + Enzyme N6-(lipoyl)lysine => [Dihydrolipoyllysine-residue (2-methylpropanoyl)transferase] S-(3-methylbutanoyl)dihydrolipoyllysine. 4-Methyl-2-oxopentanoate + Thiamin diphosphate <=> 3-Methyl-1-hydroxybutyl-ThPP + CO2 (R07601, EC 1.2.4.4). Catalysed by 2-oxoisovalerate dehydrogenase E1 component subunit alpha: BckdhA (126772124); 2-oxoisovalerate dehydrogenase E1 component subunit beta: BckdhB (126768983). Then: 3-Methyl-1-hydroxybutyl-ThPP + Enzyme N6-(lipoyl)lysine <=> [Dihydrolipoyllysine-residue (2-methylpropanoyl)transferase] S-(3-methylbutanoyl)dihydrolipoyllysine + Thiamin diphosphate (R07602, EC 1.2.4.4). Catalysed by 2-oxoisovalerate dehydrogenase E1 component subunit alpha: BckdhA; 2-oxoisovalerate dehydrogenase E1 component subunit beta: BckdhB.
(3) [Dihydrolipoyllysine-residue (2-methylpropanoyl)transferase] S-(3-methylbutanoyl)dihydrolipoyllysine => 3-Methylbutanoyl-CoA + Enzyme N6-(dihydrolipoyl)lysine. 3-Methylbutanoyl-CoA + Enzyme N6-(dihydrolipoyl)lysine <=> CoA + [Dihydrolipoyllysine-residue (2-methylpropanoyl)transferase] S-(3-methylbutanoyl)dihydrolipoyllysine (R04097, EC 2.3.1.168). Catalysed by 2-oxoisovalerate dehydrogenase E2 component (dihydrolipoyl transacylase): Dbct (126768330).
(4) Enzyme N6-(dihydrolipoyl)lysine => Enzyme N6-(lipoyl)lysine. Enzyme N6-(dihydrolipoyl)lysine + NAD+ <=> Enzyme N6-(lipoyl)lysine + NADH + H+ (R07618, EC 1.8.1.4). Catalysed by dihydrolipoyl dehydrogenase: DLDH (126768820).
(5) From the product of step 3: 3-Methylbutanoyl-CoA => 3-Methylcrotonyl-CoA. 3-Methylbutanoyl-CoA + FAD <=> 3-Methylcrotonyl-CoA + FADH2 (R04095, EC 1.3.8.4, 1.3.8.7). Catalysed by acyl-CoA dehydrogenase: Mcad (126780439); isovaleryl-CoA dehydrogenase: Ivd (126768671).
(6) 3-Methylcrotonyl-CoA => 3-Methylglutaconyl-CoA. ATP + 3-Methylcrotonyl-CoA + HCO3- <=> ADP + Orthophosphate + 3-Methylglutaconyl-CoA (R04138, EC 6.4.1.4). Catalysed by 3-methylcrotonyl-CoA carboxylase alpha subunit: Mccc1 (126778573); 3-methylcrotonyl-CoA carboxylase beta subunit: Mccc2 (126774673).
(7) 3-Methylglutaconyl-CoA <=> (S)-3-Hydroxy-3-methylglutaryl-CoA. (S)-3-Hydroxy-3-methylglutaryl-CoA <=> 3-Methylglutaconyl-CoA + H2O (R02085, EC 4.2.1.18). Catalysed by methylglutaconyl-CoA hydratase: 126770467.
(8) (S)-3-Hydroxy-3-methylglutaryl-CoA => Acetoacetate. (S)-3-Hydroxy-3-methylglutaryl-CoA <=> Acetyl-CoA + Acetoacetate (R01360, EC 4.1.3.4). Catalysed by hydroxymethylglutaryl-CoA lyase: Hmgc (126781041).

Further reactions:
* 3-Methyl-2-oxobutanoic acid + Thiamin diphosphate => 2-Methyl-1-hydroxypropyl-ThPP. 3-Methyl-2-oxobutanoic acid + Thiamin diphosphate <=> 2-Methyl-1-hydroxypropyl-ThPP + CO2 (R07599, EC 1.2.4.4). Catalysed by 2-oxoisovalerate dehydrogenase E1 component subunit alpha: BckdhA; 2-oxoisovalerate dehydrogenase E1 component subunit beta: BckdhB.
* 2-Methyl-1-hydroxypropyl-ThPP + Enzyme N6-(lipoyl)lysine <=> [Dihydrolipoyllysine-residue (2-methylpropanoyl)transferase] S-(2-methylpropanoyl)dihydrolipoyllysine + Thiamin diphosphate (R07600, EC 1.2.4.4). Catalysed by 2-oxoisovalerate dehydrogenase E1 component subunit alpha: BckdhA; 2-oxoisovalerate dehydrogenase E1 component subunit beta: BckdhB.
* (S)-3-Methyl-2-oxopentanoic acid + Thiamin diphosphate => 2-Methyl-1-hydroxybutyl-ThPP. (S)-3-Methyl-2-oxopentanoic acid + Thiamin diphosphate <=> 2-Methyl-1-hydroxybutyl-ThPP + CO2 (R07603, EC 1.2.4.4). Catalysed by 2-oxoisovalerate dehydrogenase E1 component subunit alpha: BckdhA; 2-oxoisovalerate dehydrogenase E1 component subunit beta: BckdhB.
* Enzyme N6-(lipoyl)lysine + 2-Methyl-1-hydroxybutyl-ThPP => [Dihydrolipoyllysine-residue (2-methylpropanoyl)transferase] S-(2-methylbutanoyl)dihydrolipoyllysine + Thiamin diphosphate. 2-Methyl-1-hydroxybutyl-ThPP + Enzyme N6-(lipoyl)lysine <=> [Dihydrolipoyllysine-residue (2-methylpropanoyl)transferase] S-(2-methylbutanoyl)dihydrolipoyllysine + Thiamin diphosphate (R07604, EC 1.2.4.4). Catalysed by 2-oxoisovalerate dehydrogenase E1 component subunit alpha: BckdhA; 2-oxoisovalerate dehydrogenase E1 component subunit beta: BckdhB.
* [Dihydrolipoyllysine-residue (2-methylpropanoyl)transferase] S-(2-methylbutanoyl)dihydrolipoyllysine => (S)-2-Methylbutanoyl-CoA + Enzyme N6-(dihydrolipoyl)lysine. (S)-2-Methylbutanoyl-CoA + Enzyme N6-(dihydrolipoyl)lysine <=> CoA + [Dihydrolipoyllysine-residue (2-methylpropanoyl)transferase] S-(2-methylbutanoyl)dihydrolipoyllysine (R03174, EC 2.3.1.168). Catalysed by 2-oxoisovalerate dehydrogenase E2 component (dihydrolipoyl transacylase): Dbct.
* (S)-2-Methylbutanoyl-CoA => 2-Methylbut-2-enoyl-CoA. (S)-2-Methylbutanoyl-CoA + Acceptor <=> 2-Methylbut-2-enoyl-CoA + Reduced acceptor (R03172, EC 1.3.8.1, 1.3.8.5, 1.3.8.7). Catalysed by butyryl-CoA dehydrogenase: Arc42 (126775632); acyl-CoA dehydrogenase: Mcad; short-chain 2-methylacyl-CoA dehydrogenase: Acade (126772210).
* 2-Methylbut-2-enoyl-CoA => (2S,3S)-3-Hydroxy-2-methylbutanoyl-CoA. (2S,3S)-3-Hydroxy-2-methylbutanoyl-CoA <=> 2-Methylbut-2-enoyl-CoA + H2O (R04204, EC 4.2.1.17). Catalysed by enoyl-CoA hydratase: Echs1 (126770452); enoyl-CoA hydratase / long-chain 3-hydroxyacyl-CoA dehydrogenase: Mtpalpha (126781172).
* (2S,3S)-3-Hydroxy-2-methylbutanoyl-CoA <=> 2-Methylacetoacetyl-CoA. (2S,3S)-3-Hydroxy-2-methylbutanoyl-CoA + NAD+ <=> 2-Methylacetoacetyl-CoA + NADH + H+ (R04203, EC 1.1.1.178, 1.1.1.35). Catalysed by 3-hydroxyacyl-CoA dehydrogenase: 3HCD (126771645); 3-hydroxyacyl-CoA dehydrogenase / 3-hydroxy-2-methylbutyryl-CoA dehydrogenase: 126776519, scu (126780464).
* 2-Methylacetoacetyl-CoA => Propanoyl-CoA + Acetyl-CoA. Propanoyl-CoA + Acetyl-CoA <=> CoA + 2-Methylacetoacetyl-CoA (R00927, EC 2.3.1.16). Catalysed by acetyl-CoA acyltransferase 2: 126774993, 126774994, 126774995, yip2 (126774996); acetyl-CoA acyltransferase: Mtpbeta (126777070).
* Acetyl-CoA <=> Acetoacetyl-CoA. 2 Acetyl-CoA <=> CoA + Acetoacetyl-CoA (R00238, EC 2.3.1.16, 2.3.1.9). Catalysed by acetyl-CoA C-acetyltransferase: Acat1 (126772492); acetyl-CoA acyltransferase 2: 126774993, 126774994, 126774995, yip2; acetyl-CoA acyltransferase: Mtpbeta.
* Acetyl-CoA + Acetoacetyl-CoA => (S)-3-Hydroxy-3-methylglutaryl-CoA. (S)-3-Hydroxy-3-methylglutaryl-CoA + CoA <=> Acetyl-CoA + H2O + Acetoacetyl-CoA (R01978, EC 2.3.3.10). Catalysed by hydroxymethylglutaryl-CoA synthase: Hmg-s (126774848).
* [Dihydrolipoyllysine-residue (2-methylpropanoyl)transferase] S-(2-methylpropanoyl)dihydrolipoyllysine => 2-Methylpropanoyl-CoA + Enzyme N6-(dihydrolipoyl)lysine. 2-Methylpropanoyl-CoA + Enzyme N6-(dihydrolipoyl)lysine <=> CoA + [Dihydrolipoyllysine-residue (2-methylpropanoyl)transferase] S-(2-methylpropanoyl)dihydrolipoyllysine (R02662, EC 2.3.1.168). Catalysed by 2-oxoisovalerate dehydrogenase E2 component (dihydrolipoyl transacylase): Dbct.
* 2-Methylpropanoyl-CoA => 2-Methylprop-2-enoyl-CoA. 2-Methylpropanoyl-CoA + Acceptor <=> 2-Methylprop-2-enoyl-CoA + Reduced acceptor (R02661, EC 1.3.8.1, 1.3.8.5, 1.3.8.7). Catalysed by butyryl-CoA dehydrogenase: Arc42; acyl-CoA dehydrogenase: Mcad; short-chain 2-methylacyl-CoA dehydrogenase: Acade.
* 2-Methylprop-2-enoyl-CoA => (S)-3-Hydroxyisobutyryl-CoA. 2-Methylprop-2-enoyl-CoA + H2O <=> (S)-3-Hydroxyisobutyryl-CoA (R04224, EC 4.2.1.17). Catalysed by enoyl-CoA hydratase: Echs1; enoyl-CoA hydratase / long-chain 3-hydroxyacyl-CoA dehydrogenase: Mtpalpha.
* (S)-3-Hydroxyisobutyryl-CoA => (S)-3-Hydroxyisobutyrate. (S)-3-Hydroxyisobutyryl-CoA + H2O <=> CoA + (S)-3-Hydroxyisobutyrate (R05064, EC 3.1.2.4). Catalysed by 3-hydroxyisobutyryl-CoA hydrolase: Hibch (126769160).
* (S)-3-Hydroxyisobutyrate <=> (S)-Methylmalonate semialdehyde. (S)-3-Hydroxyisobutyrate + NAD+ <=> (S)-Methylmalonate semialdehyde + NADH + H+ (R05066, EC 1.1.1.31). Catalysed by 3-hydroxyisobutyrate/3-hydroxypropionate dehydrogenase: hibadh (126770616).
* (S)-Methylmalonate semialdehyde => Methylmalonate. (S)-Methylmalonate semialdehyde + NAD+ + H2O <=> Methylmalonate + NADH + H+ (R03869, EC 1.2.1.3). Catalysed by aldehyde dehydrogenase (NAD+): 126771298, 126771299, 126771300, Aldh (126773239); aldehyde dehydrogenase family 7 member A1: Aldh7A1 (126770268).
* Methylmalonate => (R)-Methylmalonyl-CoA. Methylmalonate + CoA + ATP <=> (R)-Methylmalonyl-CoA + AMP + Diphosphate (R03383, EC 6.2.1.-). Catalysed by malonyl-CoA/methylmalonyl-CoA synthetase: Acsf3 (126777358).
* 3-Methylcrotonyl-CoA <=> 3-Hydroxyisovaleryl-CoA. 3-Hydroxyisovaleryl-CoA <=> 3-Methylcrotonyl-CoA + H2O (R04137, EC 4.2.1.17). Catalysed by enoyl-CoA hydratase: Echs1; enoyl-CoA hydratase / long-chain 3-hydroxyacyl-CoA dehydrogenase: Mtpalpha.
* Acetoacetate <=> Acetoacetyl-CoA. Succinyl-CoA + Acetoacetate <=> Succinate + Acetoacetyl-CoA (R00410, EC 2.8.3.5). Catalysed by 3-oxoacid CoA-transferase: SCOT (126768817).
* L-Valine <=> 3-Methyl-2-oxobutanoic acid. L-Valine + 2-Oxoglutarate <=> 3-Methyl-2-oxobutanoic acid + L-Glutamate (R01214, EC 2.6.1.42). Catalysed by branched-chain amino acid aminotransferase: Bcat.
* (R)-3-Amino-2-methylpropanoate <=> 2-Methyl-3-oxopropanoate. (R)-3-Amino-2-methylpropanoate + Pyruvate <=> 2-Methyl-3-oxopropanoate + L-Alanine (R02050, EC 2.6.1.40). Catalysed by alanine-glyoxylate transaminase / (R)-3-amino-2-methylpropionate-pyruvate transaminase: 126774359.
* 2-Methyl-3-oxopropanoate => Propanoyl-CoA. 2-Methyl-3-oxopropanoate + CoA + NAD+ <=> Propanoyl-CoA + CO2 + NADH + H+ (R00922, EC 1.2.1.27). Catalysed by malonate-semialdehyde dehydrogenase (acetylating) / methylmalonate-semialdehyde dehydrogenase: 126769672.
* L-Isoleucine <=> (S)-3-Methyl-2-oxopentanoic acid. L-Isoleucine + 2-Oxoglutarate <=> (S)-3-Methyl-2-oxopentanoic acid + L-Glutamate (R02199, EC 2.6.1.42). Catalysed by branched-chain amino acid aminotransferase: Bcat.
* L-3-Aminoisobutanoate <=> (S)-Methylmalonate semialdehyde. L-3-Aminoisobutanoate + 2-Oxoglutarate <=> (S)-Methylmalonate semialdehyde + L-Glutamate (R04188, EC 2.6.1.22). Catalysed by 4-aminobutyrate aminotransferase / (S)-3-amino-2-methylpropionate transaminase: Gabat (126770356).

Modules complete in this genome:
* Leucine degradation, leucine => acetoacetate + acetyl-CoA (M00036)
